PPY
Organism: Bos taurus
Protein name: Pancreatic polypeptide prohormone

Receptors in cell-cell communication lists:
1. NPY1R (Neuropeptide Y receptor type 1): listed by ConnectomeDB2025; inferred from the human pair; PMID 15966750
2. NPY2R (Neuropeptide Y receptor type 2): listed by ConnectomeDB2025; inferred from the human pair; PMID 15966750
3. NPY4R: listed by ConnectomeDB2025; inferred from the human pair; PMID 16807358, 7592911, 8643460
4. NPY5R: listed by ConnectomeDB2025; inferred from the human pair; PMID 8824284